Pathway: Citrate cycle (TCA cycle) - Jannaschia sp. CCS1
KEGG pathway jan00020
Organism: Jannaschia sp. CCS1 (Prokaryotes > Bacteria > Alphaproteobacteria > Jannaschia)
Projected from a reference pathway through KEGG orthologs, so not all of it need apply to this organism.
Class: Metabolism > Carbohydrate metabolism

The citrate cycle (TCA cycle, Krebs cycle) is an important aerobic pathway for the final steps of the oxidation of carbohydrates and fatty acids. The cycle starts with acetyl-CoA, the activated form of acetate, derived from glycolysis and pyruvate oxidation for carbohydrates and from beta oxidation of fatty acids. The two-carbon acetyl group in acetyl-CoA is transferred to the four-carbon compound of oxaloacetate to form the six-carbon compound of citrate. In a series of reactions two carbons in citrate are oxidized to CO2 and the reaction pathway supplies NADH for use in the oxidative phosphorylation and other metabolic processes. The pathway also supplies important precursor metabolites including 2-oxoglutarate. At the end of the cycle the remaining four-carbon part is transformed back to oxaloacetate. According to the genome sequence data, many organisms seem to lack genes for the full cycle, but contain genes for specific segments.

## Citrate cycle (TCA cycle, Krebs cycle) (module M00009, complete in this genome)
Step 1: Acetyl-CoA + Oxaloacetate <=> Citrate. Citrate + CoA <=> Acetyl-CoA + H2O + Oxaloacetate (R00351, EC 2.3.3.1). Catalysed by citrate synthase: Jann_1841.
Step 2: Citrate <=> Isocitrate. Citrate <=> cis-Aconitate + H2O (R01325, EC 4.2.1.3). Catalysed by aconitate hydratase: Jann_2646. Then: Isocitrate <=> cis-Aconitate + H2O (R01900, EC 4.2.1.3). Catalysed by aconitate hydratase: Jann_2646. Alternatively: Citrate <=> Isocitrate (R01324, EC 4.2.1.3). Catalysed by aconitate hydratase: Jann_2646.
Step 3: Isocitrate => 2-Oxoglutarate. Isocitrate + NADP+ <=> Oxalosuccinate + NADPH + H+ (R01899, EC 1.1.1.42). Catalysed by isocitrate dehydrogenase: Jann_2371, Jann_2372. Then: Oxalosuccinate <=> 2-Oxoglutarate + CO2 (R00268, EC 1.1.1.42). Catalysed by isocitrate dehydrogenase: Jann_2371, Jann_2372. Alternatively: Isocitrate + NADP+ <=> 2-Oxoglutarate + CO2 + NADPH + H+ (R00267, EC 1.1.1.42). Catalysed by isocitrate dehydrogenase: Jann_2371, Jann_2372.
Step 4: 2-Oxoglutarate + Enzyme N6-(lipoyl)lysine => [Dihydrolipoyllysine-residue succinyltransferase] S-succinyldihydrolipoyllysine. 2-Oxoglutarate + Thiamin diphosphate <=> 3-Carboxy-1-hydroxypropyl-ThPP + CO2 (R00621, EC 1.2.4.2). Catalysed by 2-oxoglutarate dehydrogenase E1 component: Jann_0831. Then: 3-Carboxy-1-hydroxypropyl-ThPP + Enzyme N6-(lipoyl)lysine <=> [Dihydrolipoyllysine-residue succinyltransferase] S-succinyldihydrolipoyllysine + Thiamin diphosphate (R03316, EC 1.2.4.2). Catalysed by 2-oxoglutarate dehydrogenase E1 component: Jann_0831. Alternatively: 2-Oxoglutarate + Enzyme N6-(lipoyl)lysine <=> [Dihydrolipoyllysine-residue succinyltransferase] S-succinyldihydrolipoyllysine + CO2 (R01700, EC 1.2.4.2). Catalysed by 2-oxoglutarate dehydrogenase E1 component: Jann_0831.
Step 5: [Dihydrolipoyllysine-residue succinyltransferase] S-succinyldihydrolipoyllysine <=> Succinyl-CoA + Enzyme N6-(dihydrolipoyl)lysine. Succinyl-CoA + Enzyme N6-(dihydrolipoyl)lysine <=> CoA + [Dihydrolipoyllysine-residue succinyltransferase] S-succinyldihydrolipoyllysine (R02570, EC 2.3.1.61). Catalysed by 2-oxoglutarate dehydrogenase E2 component (dihydrolipoamide succinyltransferase): Jann_0832.
Step 6: Enzyme N6-(dihydrolipoyl)lysine <=> Enzyme N6-(lipoyl)lysine. Enzyme N6-(dihydrolipoyl)lysine + NAD+ <=> Enzyme N6-(lipoyl)lysine + NADH + H+ (R07618, EC 1.8.1.4). Catalysed by dihydrolipoyl dehydrogenase: Jann_0837, Jann_1720.
Step 7: Succinyl-CoA <=> Succinate. ATP + Succinate + CoA <=> ADP + Orthophosphate + Succinyl-CoA (R00405, EC 6.2.1.5). Catalysed by succinyl-CoA synthetase alpha subunit: Jann_0827; succinyl-CoA synthetase beta subunit: Jann_0821.
Step 8: Succinate <=> Fumarate. Quinone + Succinate <=> Hydroquinone + Fumarate (R02164, EC 1.3.5.1). Catalysed by succinate dehydrogenase flavoprotein subunit: Jann_0809; succinate dehydrogenase iron-sulfur subunit: Jann_0804; succinate dehydrogenase cytochrome b subunit: Jann_0811; succinate dehydrogenase membrane anchor subunit: Jann_0810; succinate dehydrogenase flavoprotein subunit: Jann_3969; succinate dehydrogenase iron-sulfur subunit: Jann_3966; succinate dehydrogenase subunit C: Jann_3967; succinate dehydrogenase subunit D: Jann_3968.
Step 9: Fumarate <=> (S)-Malate. (S)-Malate <=> Fumarate + H2O (R01082, EC 4.2.1.2). Catalysed by fumarate hydratase, class II: Jann_2394.
Step 10: (S)-Malate <=> Oxaloacetate. (S)-Malate + NAD+ <=> Oxaloacetate + NADH + H+ (R00342, EC 1.1.1.37). Catalysed by malate dehydrogenase: Jann_0818.

## Pyruvate oxidation, pyruvate => acetyl-CoA (module M00307, complete in this genome)
Step 1: Pyruvate + Thiamin diphosphate => 2-(alpha-Hydroxyethyl)thiamine diphosphate. Pyruvate + Thiamin diphosphate <=> 2-(alpha-Hydroxyethyl)thiamine diphosphate + CO2 (R00014, EC 1.2.4.1). Catalysed by pyruvate dehydrogenase E1 component subunit alpha: Jann_1691; pyruvate dehydrogenase E1 component subunit beta: Jann_1690; pyruvate dehydrogenase E1 component: Jann_3557.
Step 2: 2-(alpha-Hydroxyethyl)thiamine diphosphate + Enzyme N6-(lipoyl)lysine <=> [Dihydrolipoyllysine-residue acetyltransferase] S-acetyldihydrolipoyllysine + Thiamin diphosphate (R03270, EC 1.2.4.1). Catalysed by pyruvate dehydrogenase E1 component subunit alpha: Jann_1691; pyruvate dehydrogenase E1 component subunit beta: Jann_1690; pyruvate dehydrogenase E1 component: Jann_3557.
Step 3: [Dihydrolipoyllysine-residue acetyltransferase] S-acetyldihydrolipoyllysine <=> Acetyl-CoA + Enzyme N6-(dihydrolipoyl)lysine. Acetyl-CoA + Enzyme N6-(dihydrolipoyl)lysine <=> CoA + [Dihydrolipoyllysine-residue acetyltransferase] S-acetyldihydrolipoyllysine (R02569, EC 2.3.1.12). Catalysed by pyruvate dehydrogenase E2 component (dihydrolipoyllysine-residue acetyltransferase): Jann_1688.
* Alternative to steps 1-3: Pyruvate => Acetyl-CoA. Pyruvate + CoA + NAD+ <=> Acetyl-CoA + CO2 + NADH + H+ (R00209, EC 1.2.1.104). Catalysed by pyruvate dehydrogenase E1 component subunit alpha: Jann_1691; pyruvate dehydrogenase E1 component subunit beta: Jann_1690; pyruvate dehydrogenase E1 component: Jann_3557; dihydrolipoyl dehydrogenase: Jann_0837, Jann_1720; pyruvate dehydrogenase E2 component (dihydrolipoyllysine-residue acetyltransferase): Jann_1688.
Step 4: Enzyme N6-(dihydrolipoyl)lysine <=> Enzyme N6-(lipoyl)lysine. Reaction R07618 (Jann_0837, Jann_1720), as in step 6 of module M00009.

## Further reactions
* Oxaloacetate => Phosphoenolpyruvate. ATP + Oxaloacetate <=> ADP + Phosphoenolpyruvate + CO2 (R00341, EC 4.1.1.49). Catalysed by phosphoenolpyruvate carboxykinase (ATP): Jann_0535.
* Pyruvate => Oxaloacetate. ATP + Pyruvate + HCO3- <=> ADP + Orthophosphate + Oxaloacetate (R00344, EC 6.4.1.1). Catalysed by pyruvate carboxylase: Jann_2781.

## Compounds on the reference map, across all species
Pyruvate; Acetyl-CoA; 2-Oxoglutarate; Oxaloacetate; Succinate; Thiamin diphosphate; Phosphoenolpyruvate; Succinyl-CoA; Fumarate; (S)-Malate; Citrate; Isocitrate; cis-Aconitate; 2-(alpha-Hydroxyethyl)thiamine diphosphate; Oxalosuccinate; 3-Carboxy-1-hydroxypropyl-ThPP; Enzyme N6-(lipoyl)lysine; Enzyme N6-(dihydrolipoyl)lysine; [Dihydrolipoyllysine-residue succinyltransferase] S-succinyldihydrolipoyllysine; [Dihydrolipoyllysine-residue acetyltransferase] S-acetyldihydrolipoyllysine

## Modules complete in this genome
* Citrate cycle, first carbon oxidation, oxaloacetate => 2-oxoglutarate (M00010)
* Citrate cycle, second carbon oxidation, 2-oxoglutarate => oxaloacetate (M00011)
* Gluconeogenesis, oxaloacetate => fructose-6P (M00003)
* Citrate cycle (TCA cycle, Krebs cycle) (M00009)
* Pyruvate oxidation, pyruvate => acetyl-CoA (M00307)

## Related pathways
* Glycolysis / Gluconeogenesis; Ascorbate and aldarate metabolism; Fatty acid biosynthesis; Fatty acid degradation; Oxidative phosphorylation; Arginine biosynthesis; Alanine, aspartate and glutamate metabolism; Valine, leucine and isoleucine degradation; Tyrosine metabolism; D-Amino acid metabolism; Glyoxylate and dicarboxylate metabolism
